A KEGG organism pathway
Organism: Methanobrevibacter intestini G0370_i3
Derived from the reference map by orthology, which does not show that the pathway is active here.
Only part of this genome's gene assignments is listed here.

Reactions:
- Propanoate <=> Propanoyl-CoA. ATP + Propanoate + CoA <=> ADP + Orthophosphate + Propanoyl-CoA (R00920, EC 6.2.1.13). Catalysed by acetate---CoA ligase (ADP-forming): acs (ACMC9J_01645).
- Succinate <=> Succinyl-CoA. ATP + Succinate + CoA <=> ADP + Orthophosphate + Succinyl-CoA (R00405, EC 6.2.1.5). Catalysed by succinyl-CoA synthetase alpha subunit: sucD (ACMC9J_08160); succinyl-CoA synthetase beta subunit: sucC (ACMC9J_02925).

Name of this pathway: Propanoate metabolism - Methanobrevibacter intestini G0370_i3
KEGG pathway mine00640
Class: Metabolism > Carbohydrate metabolism
